molybdenum cofactor biosynthesis

Organism: Quercus suber
Source: CorkoakCyc enzyme list, placed on PMN pathways by enzyme name (computationally predicted pathway/genome database)

Identifier: PWY-8171
Synonyms: moco biosynthesis; molybdopterin biosynthesis
Pathway class: Molybdenum-Containing Cofactor Biosynthesis
Linked pathways: MoO2(OH)-molybdopterin cofactor -> bis(guanylyl molybdenum cofactor) biosynthesis -> guanylyl molybdenum cofactor biosynthesis -> cytidylyl molybdenum cofactor biosynthesis; molybdopterin -> molybdenum cofactor biosynthesis; MoO2-molybdopterin cofactor -> bis(guanylyl molybdenum cofactor) biosynthesis -> guanylyl molybdenum cofactor biosynthesis -> cytidylyl molybdenum cofactor biosynthesis; MoO2-molybdopterin cofactor -> bis(guanylyl molybdenum cofactor) biosynthesis -> cytidylyl molybdenum cofactor biosynthesis -> guanylyl molybdenum cofactor biosynthesis
Evidence in the reference record: experimental

Reaction steps:
1. ATP [in] + molybdate [out] + H2O [in] => ADP [in] + phosphate [in] + molybdate [in] + H+ [in] (EC 7.3.2.5; ABC-19-RXN; location: inner membrane (sensu Gram-negative Bacteria))
   enzyme: transport of molybdate, encoded by LOC112034604, LOC112034611, LOC112002059
2. H+ + molybdopterin + ATP => adenylyl-molybdopterin + diphosphate (EC 2.7.7.75; RXN-8344)
   enzyme: molybdopterin adenylyltransferase, encoded by LOC112031428, LOC111987726
3. adenylyl-molybdopterin + molybdate + H+ => MoO2-molybdopterin cofactor + AMP + H2O (EC 2.10.1.1; RXN-8348)
   enzyme: molybdopterin molybdotransferase, encoded by LOC112031428, LOC111987726
   follows step 1

Genes (5): LOC112034604, LOC112034611, LOC112002059, LOC112031428, LOC111987726
